Organism: Vibrio navarrensis. Proteins placed by automatic annotation (unreviewed entries).

Sub-pathway: UDP-alpha-D-glucuronate from UDP-alpha-D-glucose
Step 1 of 1: UDP-glucose 6-dehydrogenase (EC 1.1.1.22). Genes: EA26_02220 (A0A099LRA7), EA26_02135 (A0A099LRQ3)
  UDP-alpha-D-glucose + 2 NAD(+) + H2O = UDP-alpha-D-glucuronate + 2 NADH + 3 H(+) [RHEA:23596]

Pathway: UDP-alpha-D-glucuronate biosynthesis (nucleotide-sugar biosynthesis) in Vibrio navarrensis.
